Organism: Thermovibrio ammonificans HB-1, genome GCF_000185805.1 (Aquificota); 17 of 46 orthologous groups of one pathway present.

- Cas3, CRISPR-Cas type I system-associated endonuclease/helicase Cas3 (COG1203): THEAM_RS08180 (WP_013538361.1, 747 aa)
- Csm5, CRISPR-Cas system type III CSM-effector complex subunit Csm5, RAMP superfamily Cas7 group (COG1332): THEAM_RS03530 (WP_013537452.1, 239 aa), THEAM_RS04380 (WP_013537621.1, 406 aa)
- Cmr4, CRISPR-Cas system type III CMR-effector complex subunit Cmr4, RAMP superfamily Cas7 group (COG1336): THEAM_RS01770 (WP_013537100.1, 395 aa)
- Csm3, CRISPR-Cas system type III CSM-effector complex subunit Csm3, RAMP superfamily Cas7 group (COG1337): THEAM_RS04390 (WP_013537623.1, 236 aa)
- Cas2, CRISPR/Cas system-associated endoribonuclease Cas2 (COG1343): THEAM_RS07735 (WP_013538280.1, 109 aa), THEAM_RS08195 (WP_041439587.1, 86 aa), THEAM_RS09610 (WP_232203427.1, 71 aa), THEAM_RS09780 (WP_232203428.1, 121 aa)
- Cas10, CRISPR/Cas system-associated protein Cas10, large subunit of type III CRISPR-Cas systems, contains HD superfamily nuclease domain (COG1353): THEAM_RS04400 (WP_013537625.1, 812 aa)
- Cmr1, CRISPR-Cas system type III CMR-effector complex subunit Cmr1, RAMP superfamily Cas7 group (COG1367): THEAM_RS01785 (WP_013537103.1, 420 aa)
- Csm2, CRISPR-Cas system type III CSM-effector complex small subunit Csm2 (COG1421): THEAM_RS04395 (WP_013537624.1, 150 aa)
- Cas4, CRISPR/Cas system-associated exonuclease Cas4, RecB family (COG1468): THEAM_RS08185 (WP_013538362.1, 174 aa)
- Csx1, CRISPR/Cas system-associated protein Csx1, contains CARF domain (COG1517): THEAM_RS03620 (WP_013537469.1, 513 aa), THEAM_RS07705 (WP_041439554.1, 234 aa), THEAM_RS07710 (WP_041439557.1, 145 aa)
- Cas1, CRISPR-Cas system-associated integrase Cas1 (COG1518): THEAM_RS07745 (WP_013538282.1, 298 aa), THEAM_RS08190 (WP_198005516.1, 265 aa), THEAM_RS09830 (WP_269667522.1, 40 aa)
- Csm4, CRISPR-Cas system type III CSM-effector complex subunit Csm4, RAMP superfamily Cas5 group (COG1567): THEAM_RS04385 (WP_013537622.1, 314 aa)
- Cas6, CRISPR/Cas system endoribonuclease Cas6, RAMP superfamily (COG1583): THEAM_RS05115 (WP_013537771.1, 220 aa), THEAM_RS08155 (WP_013538356.1, 270 aa), THEAM_RS08200 (WP_013538364.1, 272 aa)
- Cas5, CRISPR/Cas system-associated protein Cas5, RAMP superfamily (COG1688): THEAM_RS08175 (WP_013538360.1, 245 aa)
- Cas7, CRISPR-Cas system type I effector complex subunit Cas7,  RAMP superfamily (COG1857): THEAM_RS08170 (WP_013538359.1, 338 aa)
- Cas6a, CRISPR/Cas system endoribonuclease Cas6, RAMP superfamily (COG5551): THEAM_RS09450 (WP_013537620.1, 275 aa)
- Cas8b2, CRISPR-Cas system type I-B effector complex large subunit Cas8b2 (COG5939): THEAM_RS08165 (WP_013538358.1, 547 aa)
Not found in this genome: Cmr6 (COG1604), Cmr3 (COG1769), Cas3 (COG2254), Cmr5 (COG3337), Csa3 (COG3415), Cas9 (COG3513), Cas7 (COG3649), Csm6 (COG4006), Cas4 (COG4343), Cas10d (COG5930), Cas12a (COG5931), Cas3f (COG5932), Cas5f (COG5933), Cas6e (COG5934), Cas6f (COG5935), Cas7f (COG5936), Cas8a4 (COG5937), Cas8b1 (COG5938), Cas8b3 (COG5940), Cas8c (COG5941), Cas8e (COG5942), Cas8f (COG5943), Cas8g1 (COG5944), Csb1gr7 (COG5945), Csb5gr5 (COG5946), Csc1gr5 (COG5947), Csc2gr7 (COG5948), Cse2gr11 (COG5949), Csx10gr5 (COG5950)

Pathway or system: CRISPR-Cas system.
